Pathway: Xylene degradation - Jatrophihabitans cynanchi
KEGG pathway jcy00622
Organism: Jatrophihabitans cynanchi (Prokaryotes > Bacteria > Actinomycetota > Jatrophihabitans)
Projected from a reference pathway through KEGG orthologs, so not all of it need apply to this organism.
Only part of this genome's gene assignments is listed here.
Class: Metabolism > Xenobiotics biodegradation and metabolism

[Xylene degradation, xylene => methylbenzoate (module M00537, partly present)]
Step 1: p-Xylene => 4-Methylbenzyl alcohol. Reaction R05288.
Step 2: 4-Methylbenzyl alcohol => p-Tolualdehyde. 4-Methylbenzyl alcohol + NAD+ <=> p-Tolualdehyde + NADH + H+ (R05282, EC 1.1.1.90). Catalysed by aryl-alcohol dehydrogenase: M6B22_10205.
Step 3: p-Tolualdehyde => Toluate. p-Tolualdehyde + NADP+ + H2O <=> Toluate + NADPH + H+ (R05289, EC 1.2.1.28). Catalysed by benzaldehyde dehydrogenase (NAD): M6B22_19350.
Step 4: New starting compound: o-Xylene => 2-Methylbenzyl alcohol. Reaction R05442.
Step 5: 2-Methylbenzyl alcohol => 2-Methylbenzaldehyde. 2-Methylbenzyl alcohol + NAD+ <=> 2-Methylbenzaldehyde + NADH + H+ (R05348, EC 1.1.1.90). Catalysed by aryl-alcohol dehydrogenase: M6B22_10205.
Step 6: 2-Methylbenzaldehyde => o-Toluate. 2-Methylbenzaldehyde + NADP+ + H2O <=> o-Toluate + NADPH + H+ (R05663, EC 1.2.1.28). Catalysed by benzaldehyde dehydrogenase (NAD): M6B22_19350.
Step 7: New starting compound: m-Xylene => 3-Methylbenzyl alcohol. Reaction R05443.
Step 8: 3-Methylbenzyl alcohol => 3-Methylbenzaldehyde. 3-Methylbenzyl alcohol + NAD+ <=> 3-Methylbenzaldehyde + NADH + H+ (R05347, EC 1.1.1.90). Catalysed by aryl-alcohol dehydrogenase: M6B22_10205.
Step 9: 3-Methylbenzaldehyde => m-Methylbenzoate. 3-Methylbenzaldehyde + NADP+ + H2O <=> m-Methylbenzoate + NADPH + H+ (R05664, EC 1.2.1.28). Catalysed by benzaldehyde dehydrogenase (NAD): M6B22_19350.

[Further reactions]
* p-Cumate => cis-2,3-Dihydroxy-2,3-dihydro-p-cumate. p-Cumate + Oxygen + NADH + H+ <=> cis-2,3-Dihydroxy-2,3-dihydro-p-cumate + NAD+ (R05247, EC 1.14.12.25). Catalysed by p-cumate 2,3-dioxygenase subunit alpha: M6B22_10275; p-cumate 2,3-dioxygenase subunit beta: M6B22_10270.
* 2,3-Dihydroxy-p-cumate => 2-Hydroxy-3-carboxy-6-oxo-7-methylocta-2,4-dienoate. 2,3-Dihydroxy-p-cumate + Oxygen <=> 2-Hydroxy-3-carboxy-6-oxo-7-methylocta-2,4-dienoate (R05248, EC 1.13.11.-). Catalysed by 2,3-dihydroxy-p-cumate/2,3-dihydroxybenzoate 3,4-dioxygenase: M6B22_10265.
* 2-Hydroxy-2,4-pentadienoate => 4-Hydroxy-2-oxopentanoate. 2-Hydroxy-2,4-pentadienoate + H2O <=> 4-Hydroxy-2-oxopentanoate (R02601, EC 4.2.1.80). Catalysed by 2-keto-4-pentenoate hydratase: M6B22_02765.
* 4-Hydroxy-2-oxopentanoate => Pyruvate + Acetaldehyde. Acetaldehyde + Pyruvate <=> 4-Hydroxy-2-oxopentanoate (R00750, EC 4.1.3.39). Catalysed by 4-hydroxy 2-oxovalerate aldolase: dmpG (M6B22_02775).
* Acetaldehyde <=> Acetyl-CoA. Acetaldehyde + CoA + NAD+ <=> Acetyl-CoA + NADH + H+ (R00228, EC 1.2.1.10). Catalysed by acetaldehyde dehydrogenase: M6B22_02770.
* 2-Hydroxy-5-methyl-cis,cis-muconic semialdehyde => 2-Hydroxy-5-methyl-cis,cis-muconate. 2-Hydroxy-5-methyl-cis,cis-muconic semialdehyde + NAD+ + H2O <=> 2-Hydroxy-5-methyl-cis,cis-muconate + NADH + H+ (R05353, EC 1.2.1.85). Catalysed by aminomuconate-semialdehyde/2-hydroxymuconate-6-semialdehyde dehydrogenase: M6B22_15190.
* 2-Hydroxy-5-methyl-cis,cis-muconate <=> 2-Oxo-5-methyl-cis-muconate (R05389, EC 5.3.2.6). Catalysed by 4-oxalocrotonate tautomerase: M6B22_14675.
* 2-Oxo-5-methyl-cis-muconate => 2-Hydroxy-cis-hex-2,4-dienoate. 2-Oxo-5-methyl-cis-muconate <=> 2-Hydroxy-cis-hex-2,4-dienoate + CO2 (R05374, EC 4.1.1.77). Catalysed by 2-oxo-3-hexenedioate decarboxylase: M6B22_02780.
